A KEGG organism pathway
Organism: Actinosynnema pretiosum (Prokaryotes > Bacteria > Actinomycetota > Actinosynnema)
The steps and any description are KEGG's general ones. This genome's genes are matched to them by orthology.

## Genes
CNX65_00070: peptidylprolyl isomerase [K03767; EC 5.2.1.8]
CNX65_00545: peptidyl-prolyl cis-trans isomerase [K03767; EC 5.2.1.8]

This pathway is Viral life cycle - HIV-1 - Actinosynnema pretiosum.
KEGG pathway apre03250
Class: Genetic Information Processing > Information processing in viruses
